Organism: Candidatus Jettenia caeni. Proteins placed by automatic annotation (unreviewed entries).

Sub-pathway: phosphatidylethanolamine from CDP-diacylglycerol
Step 2 of 2: phosphatidylserine decarboxylase (EC 4.1.1.65). Genes: psd (KSU1_D0528, I3IQ42)
  a 1,2-diacyl-sn-glycero-3-phospho-L-serine + H(+) = a 1,2-diacyl-sn-glycero-3-phosphoethanolamine + CO2 [RHEA:20828]

Pathway: phosphatidylethanolamine biosynthesis (phospholipid metabolism) in Candidatus Jettenia caeni.
